# Photosynthesis > photophosphorylation > ATP synthase complex > peripheral CF1 subcomplex > subunit epsilon

Organism: Carpinus fangiana
Source: MapMan bin assignment (PLAZA 5.0)

Genes assigned to this bin (2):
- Cfa021577
- Cfa021336

Identifier: 1.1.9.2.5
Parent bin: Photosynthesis > photophosphorylation > ATP synthase complex > peripheral CF1 subcomplex
